Organism: Populus trichocarpa
Source: PlantRegMap
Method: promoter motif matches that lie in conserved elements or pass the FunTFBS conservation filter

Targets with a functional binding site (FunTFBS) (1):
Potri.006G128700

Targets with a motif in a conserved element (19):
Potri.003G108400, Potri.006G160300, Potri.002G119500, Potri.006G141100, Potri.006G043800, Potri.010G241600, Potri.006G244500, Potri.006G023000, Potri.001G060900, Potri.016G071800, Potri.003G129000, Potri.015G015400, Potri.012G033900, Potri.001G099800, Potri.013G139100, Potri.009G124900, Potri.011G080700, Potri.008G041500, Potri.003G132000

Regulon: Potri.011G153300 targets
